Heme A biosynthesis in Roseovarius nanhaiticus

Class: Porphyrin-containing compound metabolism. Proteins placed by automatic annotation (unreviewed entries).

Sub-pathway: heme A from heme O
Step 1 of 1: heme a synthase (EC 1.17.99.9). Genes: ctaA (SAMN05421666_3040, A0A1N7HGW9)
  Fe(II)-heme o + 2 A + H2O = Fe(II)-heme a + 2 AH2 [RHEA:63388]
